D-erythroascorbate biosynthesis in Smittium culicis

Class: Cofactor biosynthesis. Proteins placed by automatic annotation (unreviewed entries).

Sub-pathway: dehydro-D-arabinono-1,4-lactone from D-arabinose
Step 2 of 2: D-arabinono-1,4-lactone oxidase (EC 1.1.3.37). Genes: AYI70_g5228 (A0A1R1XVT8), AYI69_g3177 (A0A1R1YKY7)
  D-arabinono-1,4-lactone + O2 = dehydro-D-arabinono-1,4-lactone + H2O2 + H(+) [RHEA:23756]
